# alpha-Linolenic acid metabolism - Suttonella sp. R2A3
KEGG pathway sutr00592
Organism: Suttonella sp. R2A3 (Prokaryotes > Bacteria > other Gammaproteobacteria > Suttonella)
Derived from the reference map by orthology, which does not show that the pathway is active here.
Class: Metabolism > Lipid metabolism

Reactions
3-Oxo-OPC8-CoA => OPC6-CoA. OPC6-CoA + Acetyl-CoA <=> CoA + 3-Oxo-OPC8-CoA (R07891, EC 2.3.1.16). Catalysed by acetyl-CoA acyltransferase: L0B52_08360.
3-Oxo-OPC6-CoA => OPC4-CoA. OPC4-CoA + Acetyl-CoA <=> CoA + 3-Oxo-OPC6-CoA (R07895, EC 2.3.1.16). Catalysed by acetyl-CoA acyltransferase: L0B52_08360.
3-Oxo-OPC4-CoA => (+)-7-Isojasmonic acid CoA. (+)-7-Isojasmonic acid CoA + Acetyl-CoA <=> CoA + 3-Oxo-OPC4-CoA (R07899, EC 2.3.1.16). Catalysed by acetyl-CoA acyltransferase: L0B52_08360.
